A KEGG organism pathway
Organism: Fretibacter rubidus (Prokaryotes > Bacteria > Alphaproteobacteria > Fretibacter)
Derived from the reference map by orthology, which does not show that the pathway is active here.
Only part of this genome's gene assignments is listed here.

[Reactions]
- 3,4-Dihydroxybenzoate => 4-Carboxy-2-hydroxymuconate semialdehyde. 3,4-Dihydroxybenzoate + Oxygen <=> 4-Carboxy-2-hydroxymuconate semialdehyde (R01632, EC 1.13.11.8). Catalysed by protocatechuate 4,5-dioxygenase, alpha chain: ligA (AB6B37_07320); protocatechuate 4,5-dioxygenase, beta chain: AB6B37_07325.
- Crotonoyl-CoA => (S)-3-Hydroxybutanoyl-CoA. (S)-3-Hydroxybutanoyl-CoA <=> Crotonoyl-CoA + H2O (R03026, EC 4.2.1.17). Catalysed by enoyl-CoA hydratase: AB6B37_15880.
- 3-O-Methylgallate => 2-Pyrone-4,6-dicarboxylate. 3-O-Methylgallate + Oxygen <=> 2-Pyrone-4,6-dicarboxylate + Methanol (R04280, EC 1.13.11.8). Catalysed by protocatechuate 4,5-dioxygenase, alpha chain: ligA; protocatechuate 4,5-dioxygenase, beta chain: AB6B37_07325.
- Gallate => (1E)-4-Oxobut-1-ene-1,2,4-tricarboxylate. Gallate + Oxygen <=> (1E)-4-Oxobut-1-ene-1,2,4-tricarboxylate (R09565, EC 1.13.11.8). Catalysed by protocatechuate 4,5-dioxygenase, alpha chain: ligA; protocatechuate 4,5-dioxygenase, beta chain: AB6B37_07325.
- 3-O-Methylgallate => 4-Carboxy-2-hydroxy-6-methoxy-6-oxohexa-2,4-dienoate. 3-O-Methylgallate + Oxygen <=> 4-Carboxy-2-hydroxy-6-methoxy-6-oxohexa-2,4-dienoate (R09272, EC 1.13.11.8). Catalysed by protocatechuate 4,5-dioxygenase, alpha chain: ligA; protocatechuate 4,5-dioxygenase, beta chain: AB6B37_07325.

The pathway described above: Aminobenzoate degradation - Fretibacter rubidus
KEGG pathway frb00627
Class: Metabolism > Xenobiotics biodegradation and metabolism
